EMBL GEMs Cyclobacterium marinum DSM 745: Inorganic Ion Transport and Metabolism
Organism: Cyclobacterium marinum DSM 745
35 reactions and 18 genes.
The model file names no subsystems; reactions are grouped by the subsystem or pathway that their identifiers have in BiGG, VMH, KEGG or MetaCyc, so a group may be only a fragment of its pathway.

1. Calcium / sodium antiporter (1:1) (CAt6pp)
   Calcium [cytosol] + Sodium [periplasm] <=> Sodium [cytosol] + Calcium [periplasm]
   Genes: WP_014022059.1

2. Chloride transport out via proton antiport (2:1) (periplasm) (CLt3_2pp)
   H+ [cytosol] + 2 Chloride [periplasm] => 2 Chloride [cytosol] + H+ [periplasm]
   Genes: WP_014021948.1

3. Cuprous Oxidase (Cu+1) (CU1Opp), EC 1.16.3
   4 Cu+ + 4 H+ + O2 => 4 Cu2+ + 2 H2O  (periplasm)
   Genes: WP_014022562.1

4. Copper transport in via permease (no H+) (CU2tpp)
   Cu2+ [periplasm] => Cu2+ [cytosol]
   Genes: WP_041934951.1

5. Copper (Cu+2) ABC transporter (periplasm) (CU2abcpp), EC 3.6.3.4
   ATP [cytosol] + Cu2+ [cytosol] + H2O [cytosol] => ADP [cytosol] + H+ [cytosol] + Phosphate [cytosol] + Cu2+ [periplasm]
   Genes: WP_014022509.1

6. Fe-enterobactin transport via ABC system (periplasm) (FEENTERabcpp), EC 3.6.3.34
   ATP [cytosol] + H2O [cytosol] + Fe-enterobactin [periplasm] => ADP [cytosol] + Fe-enterobactin [cytosol] + H+ [cytosol] + Phosphate [cytosol]

7. Fe-enterobactin reduction (Fe(III)-unloading) (FEENTERR1)
   FADH2 + 2 Fe-enterobactin => 2 Enterochelin + FAD + 2 Fe2+ + 2 H+  (cytosol)

8. Iron (Fe+2) transport out via proton antiport (periplasm) (FE2t3pp)
   Fe2+ [cytosol] + H+ [periplasm] => H+ [cytosol] + Fe2+ [periplasm]
   Genes: WP_014021420.1

9. Iron (II) transport via ABC system (periplasm) (FE2abcpp)
   ATP [cytosol] + H2O [cytosol] + Fe2+ [periplasm] => ADP [cytosol] + Fe2+ [cytosol] + H+ [cytosol] + Phosphate [cytosol]
   Genes: WP_014019295.1 or WP_014020400.1

10. Iron (+2) transport in via permease (no H+) (FE2tpp)
   Fe2+ [periplasm] => Fe2+ [cytosol]
   Genes: WP_041934951.1

11. Ferroxidase (FEROpp), EC 1.16.3.1
   4 Fe2+ + 4 H+ + O2 => 4 Fe3+ + 2 H2O  (periplasm)
   Genes: WP_014022562.1

12. Enterochelin transport (secretion periplasm) (FEENTERtex)
   Enterochelin [periplasm] + H+ [periplasm] => H+ [cytosol] + Enterochelin [extracellular space]
   Genes: WP_014022195.1

13. Magnesium (Mg+2) ABC transporter (ubtake, periplasm) (MG2uabcpp), EC 3.6.3.2
   ATP [cytosol] + H2O [cytosol] + Magnesium [periplasm] => ADP [cytosol] + H+ [cytosol] + Magnesium [cytosol] + Phosphate [cytosol]
   Genes: WP_014020552.1 or WP_014022489.1

14. Ammonia reversible transport (periplasm) (NH4tpp)
   Ammonium [periplasm] <=> Ammonium [cytosol]
   Genes: none (spontaneous)

15. Nickle (Ni+2) transport out via proton antiport (periplasm) (NI2t3pp)
   Nickel [cytosol] + H+ [periplasm] => H+ [cytosol] + Nickel [periplasm]
   Genes: WP_014020706.1 or WP_014021420.1

16. O2 transport via diffusion (periplasm) (O2tpp)
   O2 [periplasm] <=> O2 [cytosol]
   Genes: none (spontaneous)

17. Salmochelin S4 Fe III transport via ABC system periplasm (SALCHS4FEabcpp)
   ATP [cytosol] + H2O [cytosol] + Salmochelin-S4-Fe-III [periplasm] => ADP [cytosol] + H+ [cytosol] + Phosphate [cytosol] + Salmochelin-S4-Fe-III [cytosol]

18. Salmochelin S4 Fe III reduction Fe III unloading (SALCHS4FER1)
   FADH2 + 2 Salmochelin-S4-Fe-III => FAD + 2 Fe2+ + 2 H+ + 2 Salmochelin-S4  (cytosol)

19. Salmochelin S4 transport secretion periplasm (SALCHS4tex)
   H+ [periplasm] + Salmochelin-S4 [periplasm] => H+ [cytosol] + Salmochelin-S4 [extracellular space]

20. Sulfate transport in via proton symport (periplasm to cytoplasm) (SO4t2pp)
   H+ [periplasm] + Sulfate [periplasm] => H+ [cytosol] + Sulfate [cytosol]

21. Thiosulfate transport via ABC system (periplasm) (TSULabcpp), EC 3.6.3.25
   ATP [cytosol] + H2O [cytosol] + Thiosulfate [periplasm] => ADP [cytosol] + H+ [cytosol] + Phosphate [cytosol] + Thiosulfate [cytosol]

22. Cadmium (Cd+2) transport out via proton antiport (periplasm) (CD2t3pp)
   Cadmium [cytosol] + H+ [periplasm] => H+ [cytosol] + Cadmium [periplasm]
   Genes: WP_014020706.1 or WP_014021420.1

23. Cadmium (+2) transport in via permease (no H+) (CD2tpp)
   Cadmium [periplasm] => Cadmium [cytosol]
   Genes: WP_041934951.1

24. Cobalt (Co+2) ABC transporter (periplasm) (COBALT2abcpp)
   ATP [cytosol] + Co2+ [cytosol] + H2O [cytosol] => ADP [cytosol] + H+ [cytosol] + Phosphate [cytosol] + Co2+ [periplasm]
   Genes: WP_014022486.1

25. Cobalt transport in via permease (no H+) (COBALT2tpp)
   Co2+ [periplasm] => Co2+ [cytosol]
   Genes: WP_041934951.1

26. Cobalt (Co+2) transport out via proton antiport (periplasm) (COBALT2t3pp)
   Co2+ [cytosol] + H+ [periplasm] => H+ [cytosol] + Co2+ [periplasm]
   Genes: WP_014020706.1 or WP_014021420.1

27. Potassium transport in via proton symport (periplasm) (Kt2pp)
   H+ [periplasm] + Potassium [periplasm] => H+ [cytosol] + Potassium [cytosol]
   Genes: WP_014021902.1

28. Potassium transport out via proton antiport (periplasm) (Kt3pp)
   Potassium [cytosol] + H+ [periplasm] => H+ [cytosol] + Potassium [periplasm]
   Genes: WP_014018568.1 or WP_014022739.1

29. Manganese (Mn+2) transport out via proton antiport (periplasm) (MN2t3pp)
   Mn2+ [cytosol] + H+ [periplasm] => H+ [cytosol] + Mn2+ [periplasm]
   Genes: WP_014020706.1 or WP_014021420.1

30. Manganese transport in via permease (no H+) (MN2tpp)
   Mn2+ [periplasm] => Mn2+ [cytosol]
   Genes: WP_041934951.1

31. Nitrite transport in via proton symport, reversible (periplasm) (NO2t2rpp)
   H+ [periplasm] + Nitrite [periplasm] <=> H+ [cytosol] + Nitrite [cytosol]
   Genes: WP_014020264.1

32. Nitrate transport in via nitrite antiport (periplasm) (NO3t7pp)
   Nitrite [cytosol] + Nitrate [periplasm] => Nitrate [cytosol] + Nitrite [periplasm]

33. Zinc (Zn+2) ABC transporter, efflux (periplasm) (ZN2abcpp), EC 3.6.3.5
   ATP [cytosol] + H2O [cytosol] + Zinc [cytosol] => ADP [cytosol] + H+ [cytosol] + Phosphate [cytosol] + Zinc [periplasm]
   Genes: WP_014019879.1

34. Zinc transport in via permease (no H+) (ZN2tpp)
   Zinc [periplasm] => Zinc [cytosol]
   Genes: WP_041934951.1

35. Zinc (Zn+2) transport out via proton antiport (periplasm) (ZN2t3pp)
   Zinc [cytosol] + H+ [periplasm] => H+ [cytosol] + Zinc [periplasm]
   Genes: WP_014020706.1 or WP_014021420.1

Genes: WP_014022059.1, WP_014020706.1, WP_014021420.1, WP_041934951.1, WP_014021948.1, WP_014022486.1, WP_014022562.1, WP_014022509.1, WP_014019295.1, WP_014020400.1, WP_014022195.1, WP_014021902.1, WP_014018568.1, WP_014022739.1, WP_014020552.1, WP_014022489.1, WP_014020264.1, WP_014019879.1